Nicotinate and nicotinamide metabolism in Methanocella arvoryzae MRE50
Subsystem of KBase model GCF_000063445.1, a genome-scale metabolic model of Methanocella arvoryzae MRE50. It holds 9 reactions and 6 genes.
The model file names no subsystems; reactions are grouped by the subsystem or pathway that their identifiers have in BiGG, VMH, KEGG or MetaCyc, so a group may be only a fragment of its pathway.

- NAD + L-Aspartate => NADH + 2 H+ + Iminoaspartate in the cytosol. L-aspartate:NAD+ oxidoreductase (deaminating) (EC 1.4.1.21), encoded by RCI_RS12400. KEGG R07410.
- Glycerone-phosphate + Iminoaspartate => 2 H2O + Phosphate + Quinolinate in the cytosol. glycerone phosphate:iminosuccinate alkyltransferase (cyclizing) (EC 2.5.1.72), encoded by nadA [RCI_RS07855]. KEGG R04292.
- H+ + PRPP + Quinolinate => CO2 + PPi + Nicotinate ribonucleotide in the cytosol. Nicotinate-nucleotide:pyrophosphate phosphoribosyltransferase (carboxylating) (EC 2.4.2.19), encoded by nadC [RCI_RS12405]. KEGG R03348.
- ATP + Nicotinate ribonucleotide => PPi + Deamido-NAD in the cytosol. ATP:nicotinamide-nucleotide adenylyltransferase (EC 2.7.7.1, 2.7.7.18), no gene assigned. KEGG R03005.
- ATP + NH3 + Deamido-NAD => NAD + PPi + AMP + 2 H+ in the cytosol. deamido-NAD+:ammonia ligase (AMP-forming) (EC 6.3.1.5, 6.3.5.1), encoded by RCI_RS11900. KEGG R00189.
- ATP + Nicotinamide ribonucleotide <=> NAD + PPi in the cytosol. ATP:nicotinamide-nucleotide adenylyltransferase (EC 2.7.7.1, 2.7.7.18), encoded by RCI_RS04375. KEGG R00137.
- NADP + L-Aspartate => NADPH + 2 H+ + Iminoaspartate in the cytosol. L-aspartate:NADP+ oxidoreductase (deaminating) (EC 1.4.1.21), encoded by RCI_RS12400. KEGG R07407.
- ATP + NAD <=> NADP + ADP + H+ in the cytosol. ATP:NAD+ 2'-phosphotransferase (EC 2.7.1.23), encoded by RCI_RS00005. KEGG R00104.
- PRPP + Niacin => PPi + Nicotinate ribonucleotide in the cytosol. Nicotinate D-ribonucleotide:diphosphate phosphoribosyltransferase (EC 2.4.2.11), no gene assigned. KEGG R01724.

Genes: nadA, RCI_RS12400, nadC, RCI_RS04375, RCI_RS00005, RCI_RS11900